Gut microbiome atlas model msp_0790: Tryptophan metabolism
Organism: unclassified Clostridiales 4 (metagenomic species pangenome msp_0790)
3 reactions.
The model file names no subsystems; reactions are grouped by the subsystem or pathway that their identifiers have in BiGG, VMH, KEGG or MetaCyc, so a group may be only a fragment of its pathway.

1. N-Formylanthranilate amidohydrolase (rxn00729), EC 3.5.1.9
   H2O + Formylanthranilate <=> Formate + H+ + Anthranilate  (cytosol)

2. N-Formyl-L-kynurenine amidohydrolase (rxn01437), EC 3.5.1.9
   H2O + N-Formylkynurenine <=> Formate + H+ + L-Kynurenine  (cytosol)

3. Aryl-formylamine amidohydrolase (rxn03362), EC 3.5.1.9
   H2O + 5-Hydroxy-N-formylkynurenine <=> Formate + H+ + 5-Hydroxykynurenine  (cytosol)